# Cbl
Organism: Mus musculus (translated from human by orthology)
Modification: ubiquitination
Protein name: E3 ubiquitin-protein ligase CBL

Substrates and sites (the sources may list a subunit or partner of the modifying enzyme):
1. Jak2: Lys970 [SIGNOR; PMID 28676638]